One subsystem of AGORA2 Anaerococcus rubeinfantis DSM 101186, a genome-scale metabolic model of Anaerococcus rubeinfantis DSM 101186, version 2.01: 109 reactions and 85 genes.

reaction | equation | compartment | EC | gene rule | PMID
1,2 diacylglycerol transport (extracellular to cytoplasm, n-C18:0) | 1,2-Diacyl-sn-glycerol (dioctadecanoyl, n-C18:0) [extracellular space] → 1,2-Diacyl-sn-glycerol (dioctadecanoyl, n-C18:0) [cytosol] | several | - | - | -
N-acetylglucosamine transport via proton symport irreversible | N-acetyl-D-glucosamine [extracellular space] + H+ [extracellular space] → N-acetyl-D-glucosamine [cytosol] + H+ [cytosol] | several | - | - | -
N-Acetyl-D-glucosamine transport via PEP:Pyr PTS | N-acetyl-D-glucosamine [extracellular space] + Phosphoenolpyruvate [cytosol] → N-acetyl-D-glucosamine 6-phosphate(2-) [cytosol] + Pyruvate [cytosol] | several | 2.7.1.69 | BN3265_RS05015 | -
acetate transporter | Acetate [extracellular space] ⇌ Acetate [cytosol] | several | - | - | -
Adenosine Transport Cnt3 | Adenosine [extracellular space] + H+ [extracellular space] ⇌ Adenosine [cytosol] + H+ [cytosol] | several | - | - | -
Transport of S-adenosyl-L-homocysteine, secretion | S-Adenosyl-L-homocysteine [cytosol] → S-Adenosyl-L-homocysteine [extracellular space] | several | - | - | -
D-alanyl-D-alanine (DalaDala) transport via ABC system | D-Alanyl-D-alanine [extracellular space] + ATP [cytosol] + H2O [cytosol] → ADP [cytosol] + D-Alanyl-D-alanine [cytosol] + H+ [cytosol] + phosphate [cytosol] | several | - | BN3265_RS01300 | -
L-alanine transport in via proton symport | L-alanine [extracellular space] + H+ [extracellular space] → L-alanine [cytosol] + H+ [cytosol] | several | - | BN3265_RS05325 or BN3265_RS05335 | -
Alanine-Sodium symporter | L-alanine [extracellular space] + Sodium [extracellular space] ⇌ L-alanine [cytosol] + Sodium [cytosol] | several | - | BN3265_RS05325 or BN3265_RS05335 | -
S-adenosyl-L-methionine transport in via proton symport | S-Adenosyl-L-methionine [extracellular space] + H+ [extracellular space] → S-Adenosyl-L-methionine [cytosol] + H+ [cytosol] | several | - | - | -
arbutin transport via PEP:Pyr PTS | Arbutin [extracellular space] + Phosphoenolpyruvate [cytosol] → Arbutin 6-phosphate [cytosol] + Pyruvate [cytosol] | several | - | BN3265_RS05015 | -
L-arabinose transport via ABC system | L-arabinose [extracellular space] + ATP [cytosol] + H2O [cytosol] → ADP [cytosol] + L-arabinose [cytosol] + H+ [cytosol] + phosphate [cytosol] | several | 3.6.3.17 | - | -
L arginine transport in via proton symport | L-arginine [extracellular space] + H+ [extracellular space] → L-arginine [cytosol] + H+ [cytosol] | several | - | - | -
Y+Lat2 Utilized Transport | L-arginine [extracellular space] + Ornithine [cytosol] ⇌ L-arginine [cytosol] + Ornithine [extracellular space] | several | - | BN3265_RS03035 or BN3265_RS05105 | -
arsenobetaine transport in via ABC system | Arsenobetaine [extracellular space] + ATP [cytosol] + H2O [cytosol] → ADP [cytosol] + Arsenobetaine [cytosol] + H+ [cytosol] + phosphate [cytosol] | several | - | BN3265_RS05260 and BN3265_RS05255 | -
L-aspartate reversible transport via proton symport | L-aspartate [extracellular space] + H+ [extracellular space] ⇌ L-aspartate [cytosol] + H+ [cytosol] | several | - | BN3265_RS06580 or BN3265_RS01120 or BN3265_RS07025 or BN3265_RS05370 or BN3265_RS03355 | -
Biotin Reversible Transport via Proton Symport | Biotin [extracellular space] + H+ [extracellular space] ⇌ Biotin [cytosol] + H+ [cytosol] | several | 3.5.1.12 | - | -
butanesulfonate transport via ABC system | ATP [cytosol] + butanesulfonate [extracellular space] + H2O [cytosol] → ADP [cytosol] + butanesulfonate [cytosol] + H+ [cytosol] + phosphate [cytosol] | several | - | BN3265_RS08940 and BN3265_RS08930 | -
Butyrate Transport via Proton Symport, Reversible | Butyrate [extracellular space] + H+ [extracellular space] ⇌ Butyrate [cytosol] + H+ [cytosol] | several | - | - | -
Calcium transport via proton antiport, irreversible | calcium(2+) [extracellular space] + H+ [cytosol] → calcium(2+) [cytosol] + H+ [extracellular space] | several | - | - | -
cadmium transport out via ABC system | ATP [cytosol] + Cadmium [cytosol] + H2O [cytosol] → ADP [cytosol] + Cadmium [extracellular space] + H+ [cytosol] + phosphate [cytosol] | several | 3.6.3.3, 3.6.3.46 | BN3265_RS03930 or BN3265_RS00285 or BN3265_RS05295 or BN3265_RS01900 | -
cellobiose transport via PEPPyr PTS | cellobiose [extracellular space] + Phosphoenolpyruvate [cytosol] → 6-Phospho-beta-D-glucosyl-(1,4)-D-glucose [cytosol] + Pyruvate [cytosol] | several | - | BN3265_RS01800 or BN3265_RS01795 or BN3265_RS01805 | -
L-cysteinylglycine transport via ABC system | ATP [cytosol] + L-cysteinylglycine [extracellular space] + H2O [cytosol] → ADP [cytosol] + L-cysteinylglycine [cytosol] + H+ [cytosol] + phosphate [cytosol] | several | - | BN3265_RS01300 | -
Chloride/proton antiport | 2 Chloride [extracellular space] + H+ [cytosol] ⇌ 2 Chloride [cytosol] + H+ [extracellular space] | several | - | - | -
CO2 Transporter via Diffusion | CO2 [extracellular space] ⇌ CO2 [cytosol] | several | - | - | -
cobalt transport in/out via permease (no H+) | Co2+ [cytosol] ⇌ Co2+ [extracellular space] | several | - | BN3265_RS00100 | -
Crotono-betaine ABC transport | ATP [cytosol] + crotonobetaine [extracellular space] + H2O [cytosol] → ADP [cytosol] + crotonobetaine [cytosol] + H+ [cytosol] + phosphate [cytosol] | several | - | BN3265_RS05260 and BN3265_RS05255 | -
D-Alanine Transport via Proton Symport | D-alanine [extracellular space] + H+ [extracellular space] ⇌ D-alanine [cytosol] + H+ [cytosol] | several | - | BN3265_RS05335 or BN3265_RS05325 | -
M-diaminopimelic acid ABC transport | meso-2,6-Diaminoheptanedioate [extracellular space] + ATP [cytosol] + H2O [cytosol] → meso-2,6-Diaminoheptanedioate [cytosol] + ADP [cytosol] + H+ [cytosol] + phosphate [cytosol] | several | - | - | -
2-dehydro-3-deoxy-D-gluconate transport via proton symport, reversible | 2-Dehydro-3-deoxy-D-gluconate [extracellular space] + H+ [extracellular space] ⇌ 2-Dehydro-3-deoxy-D-gluconate [cytosol] + H+ [cytosol] | several | - | BN3265_RS08775 or BN3265_RS00445 | -
ethanesulfonate transport via ABC system | ATP [cytosol] + ethanesulfonate [extracellular space] + H2O [cytosol] → ADP [cytosol] + ethanesulfonate [cytosol] + H+ [cytosol] + phosphate [cytosol] | several | - | BN3265_RS08940 and BN3265_RS08930 | -
Transport of Iron (Fe2+) | Fe2+ [extracellular space] → Fe2+ [cytosol] | several | - | BN3265_RS00300 | -
iron (III) transport via ABC system | ATP [cytosol] + Fe3+ [extracellular space] + H2O [cytosol] → ADP [cytosol] + Fe3+ [cytosol] + H+ [cytosol] + phosphate [cytosol] | several | 3.6.3.30 | - | -
Folate Transport via Proton Symport | Folate [extracellular space] + H+ [extracellular space] ⇌ Folate [cytosol] + H+ [cytosol] | several | - | - | -
formate transport in via proton symport | Formate [extracellular space] + H+ [extracellular space] ⇌ Formate [cytosol] + H+ [cytosol] | several | - | BN3265_RS07195 | -
D-fructose transport via PEP:Pyr PTS | D-Fructose [extracellular space] + Phosphoenolpyruvate [cytosol] → D-Fructose 1-phosphate [cytosol] + Pyruvate [cytosol] | several | - | BN3265_RS05015 | -
fumarate reversible transport via symport | Fumarate [extracellular space] + H+ [extracellular space] ⇌ Fumarate [cytosol] + H+ [cytosol] | several | - | BN3265_RS01750 | -
Galactitol transport via PEP:Pyr PTS | galactitol [extracellular space] + Phosphoenolpyruvate [cytosol] → Galactitol 1-phosphate [cytosol] + Pyruvate [cytosol] | several | - | BN3265_RS05015 or BN3265_RS07340 or BN3265_RS07345 | -
D-glucosamine transport via PEP:Pyr PTS | D-Glucosamine [extracellular space] + Phosphoenolpyruvate [cytosol] → D-Glucosamine 6-phosphate [cytosol] + Pyruvate [cytosol] | several | - | BN3265_RS05015 | -
gbbtn[c] ABC transport | ATP [cytosol] + gamma-butyrobetaine [extracellular space] + H2O [cytosol] → ADP [cytosol] + gamma-butyrobetaine [cytosol] + H+ [cytosol] + phosphate [cytosol] | several | - | BN3265_RS05255 and BN3265_RS05260 | -
D-gluconate transport via proton symport, reversible | D-gluconate [extracellular space] + H+ [extracellular space] ⇌ D-gluconate [cytosol] + H+ [cytosol] | several | - | - | -
D-glucose transport via ABC system | ATP [cytosol] + D-glucose [extracellular space] + H2O [cytosol] → ADP [cytosol] + D-glucose [cytosol] + H+ [cytosol] + phosphate [cytosol] | several | 3.6.3.17 | - | -
D-glucose transport via PEP:Pyr PTS | D-glucose [extracellular space] + Phosphoenolpyruvate [cytosol] → D-Glucose 6-phosphate [cytosol] + Pyruvate [cytosol] | several | - | BN3265_RS05015 or (BN3265_RS08755 or BN3265_RS01820) or BN3265_RS05020 or (BN3265_RS08755 or BN3265_RS01820) or BN3265_RS03650 | -
L-glutamate transport via proton symport, reversible | L-glutamate [extracellular space] + H+ [extracellular space] ⇌ L-glutamate [cytosol] + H+ [cytosol] | several | - | BN3265_RS03355 or BN3265_RS01120 or BN3265_RS07025 or BN3265_RS05370 or BN3265_RS06580 | -
Glycine betaine transport via ABC system | ATP [cytosol] + glycine betaine [extracellular space] + H2O [cytosol] → ADP [cytosol] + glycine betaine [cytosol] + H+ [cytosol] + phosphate [cytosol] | several | - | BN3265_RS05260 and BN3265_RS05255 | -
Gly-Cys ABC transporter | ATP [cytosol] + Gly-Cys [extracellular space] + H2O [cytosol] → ADP [cytosol] + Gly-Cys [cytosol] + H+ [cytosol] + phosphate [cytosol] | several | - | (BN3265_RS01310 or BN3265_RS09145) or (BN3265_RS09150 or BN3265_RS01315) | -
Glycerol Transport via Channel | Glycerol [cytosol] ⇌ Glycerol [extracellular space] | several | - | BN3265_RS01340 | -
H2O Transport via Diffusion | H2O [extracellular space] ⇌ H2O [cytosol] | several | - | - | -
Heme transport via ABC system | ATP [cytosol] + H2O [cytosol] + Protoheme [extracellular space] → ADP [cytosol] + H+ [cytosol] + Protoheme [cytosol] + phosphate [cytosol] | several | 3.6.3.41 | - | -
hexanesulfonate transport via ABC system | ATP [cytosol] + H2O [cytosol] + hexanesulfonate [extracellular space] → ADP [cytosol] + H+ [cytosol] + hexanesulfonate [cytosol] + phosphate [cytosol] | several | - | BN3265_RS08930 and BN3265_RS08940 | -
Mercury (Hg+2) ABC transporter | ATP [cytosol] + H2O [cytosol] + Hg2+ [cytosol] → ADP [cytosol] + H+ [cytosol] + Hg2+ [extracellular space] + phosphate [cytosol] | several | - | BN3265_RS01900 or BN3265_RS05295 or BN3265_RS03930 or BN3265_RS00285 | -
L-histidine reversible transport via proton symport | H+ [extracellular space] + L-histidine [extracellular space] ⇌ H+ [cytosol] + L-histidine [cytosol] | several | - | - | -
Hypoxanthine Transport | Hypoxanthine [extracellular space] ⇌ Hypoxanthine [cytosol] | several | - | BN3265_RS07070 | -
L-isoleucine reversible transport via proton symport | H+ [extracellular space] + L-isoleucine [extracellular space] ⇌ H+ [cytosol] + L-isoleucine [cytosol] | several | - | - | -
Indole transport via proton symport, reversible | H+ [extracellular space] + Indole [extracellular space] ⇌ H+ [cytosol] + Indole [cytosol] | several | - | - | -
isethionate transport via ABC system | ATP [cytosol] + H2O [cytosol] + Isethionic acid [extracellular space] → ADP [cytosol] + H+ [cytosol] + Isethionic acid [cytosol] + phosphate [cytosol] | several | - | BN3265_RS08940 and BN3265_RS08930 | -
potassium transport via uniport reversible (facilitated diffusion) | potassium [extracellular space] ⇌ potassium [cytosol] | several | - | - | -
potassium irreversible transport  via proton symport | H+ [extracellular space] + potassium [extracellular space] → H+ [cytosol] + potassium [cytosol] | several | - | BN3265_RS00920 or BN3265_RS00915 | -
L-cysteate transport via ABC system | L-cysteate(1-) [extracellular space] + ATP [cytosol] + H2O [cytosol] → L-cysteate(1-) [cytosol] + ADP [cytosol] + H+ [cytosol] + phosphate [cytosol] | several | - | BN3265_RS08940 and BN3265_RS08930 | -
L-leucine reversible transport via proton symport | H+ [extracellular space] + L-leucine [extracellular space] ⇌ H+ [cytosol] + L-leucine [cytosol] | several | - | - | -
maltose transport via ABC system | ATP [cytosol] + H2O [cytosol] + Maltose [extracellular space] → ADP [cytosol] + H+ [cytosol] + Maltose [cytosol] + phosphate [cytosol] | several | 3.6.3.19 | BN3265_RS00755 or BN3265_RS00750 | -
maltose transport via PEP:Pyr PTS | Maltose [extracellular space] + Phosphoenolpyruvate [cytosol] → Maltose 6-phosphate [cytosol] + Pyruvate [cytosol] | several | - | BN3265_RS05015 or (BN3265_RS08755 or BN3265_RS01820) or (BN3265_RS01820 or BN3265_RS08755) or (BN3265_RS07125 or BN3265_RS08510) or (BN3265_RS07125 or BN3265_RS08510) | -
mannose transport via ABC transporter | ATP [cytosol] + H2O [cytosol] + D-Mannose [extracellular space] → ADP [cytosol] + H+ [cytosol] + D-Mannose [cytosol] + phosphate [cytosol] | several | - | - | -
D-mannose transport via PEP:Pyr PTS | D-Mannose [extracellular space] + Phosphoenolpyruvate [cytosol] → D-Mannose 6-phosphate [cytosol] + Pyruvate [cytosol] | several | - | BN3265_RS05015 or BN3265_RS00060 or BN3265_RS00065 or BN3265_RS00070 or BN3265_RS00070 | -
D-methionine transport via ABC system | ATP [cytosol] + H2O [cytosol] + D-Methionine [extracellular space] → ADP [cytosol] + H+ [cytosol] + D-Methionine [cytosol] + phosphate [cytosol] | several | - | (BN3265_RS01155 or BN3265_RS01150) and BN3265_RS01145 | -
L-methionine S-oxide transport via ABC system | ATP [cytosol] + H2O [cytosol] + L-Methionine Sulfoxide [extracellular space] → ADP [cytosol] + H+ [cytosol] + L-Methionine Sulfoxide [cytosol] + phosphate [cytosol] | several | - | BN3265_RS01145 and (BN3265_RS01155 or BN3265_RS01150) | -
L-methionine R-oxide transport via ABC system | ATP [cytosol] + H2O [cytosol] + L-methionine-R-sulfoxide [extracellular space] → ADP [cytosol] + H+ [cytosol] + L-methionine-R-sulfoxide [cytosol] + phosphate [cytosol] | several | - | (BN3265_RS01150 or BN3265_RS01155) and BN3265_RS01145 | -
L-methionine transport via ABC system | ATP [cytosol] + H2O [cytosol] + L-methionine [extracellular space] → ADP [cytosol] + H+ [cytosol] + L-methionine [cytosol] + phosphate [cytosol] | several | - | (BN3265_RS01145 and (BN3265_RS01155 or BN3265_RS01150)) or BN3265_RS01140 | -
mannitol transport via PEP:Pyr PTS | D-Mannitol [extracellular space] + Phosphoenolpyruvate [cytosol] → D-Mannitol 1-phosphate [cytosol] + Pyruvate [cytosol] | several | - | BN3265_RS05015 | -
manganese transport in via proton symport | H+ [extracellular space] + Mn2+ [extracellular space] → H+ [cytosol] + Mn2+ [cytosol] | several | - | - | -
MOPS transport via ABC system | ATP [cytosol] + H2O [cytosol] + 3-(n-Morpholino)Propanesulfonic Acid [extracellular space] → ADP [cytosol] + H+ [cytosol] + 3-(n-Morpholino)Propanesulfonic Acid [cytosol] + phosphate [cytosol] | several | - | BN3265_RS08930 and BN3265_RS08940 | -
methanesulfonate transport via ABC system (periplasm) | ATP [cytosol] + H2O [cytosol] + methanesulfonate [extracellular space] → ADP [cytosol] + H+ [cytosol] + methanesulfonate [cytosol] + phosphate [cytosol] | several | - | BN3265_RS08940 and BN3265_RS08930 | -
Uptake of Nicotinic Acid | Nicotinate [extracellular space] → Nicotinate [cytosol] | several | - | - | -
Sodium Proton Antiporter (H:Na Is 1:1) | H+ [extracellular space] + Sodium [cytosol] ⇌ H+ [cytosol] + Sodium [extracellular space] | several | - | BN3265_RS05330 or ((BN3265_RS05375 or BN3265_RS08175) and BN3265_RS05330) | -
Transport of Ammonium ion | Ammonium [extracellular space] ⇌ Ammonium [cytosol] | several | 3.2.1.18 | - | -
nitrate transport via ABC system | ATP [cytosol] + H2O [cytosol] + Nitrate [extracellular space] → ADP [cytosol] + H+ [cytosol] + Nitrate [cytosol] + phosphate [cytosol] | several | - | BN3265_RS03230 | -
O2 transport in via diffusion | O2 [extracellular space] → O2 [cytosol] | several | - | - | -
phenylacetate transport in via proton symporter | H+ [extracellular space] + phenylacetate [extracellular space] ⇌ H+ [cytosol] + phenylacetate [cytosol] | several | - | - | -
Lead (Pb+2) ABC transporter | ATP [cytosol] + H2O [cytosol] + Lead [cytosol] → ADP [cytosol] + H+ [cytosol] + Lead [extracellular space] + phosphate [cytosol] | several | - | BN3265_RS03930 or BN3265_RS00285 or BN3265_RS05295 or BN3265_RS01900 | -
L-phenylalanine reversible transport via proton symport | H+ [extracellular space] + L-phenylalanine [extracellular space] ⇌ H+ [cytosol] + L-phenylalanine [cytosol] | several | - | - | -
phosphate transport via ABC system | ATP [cytosol] + H2O [cytosol] + phosphate [extracellular space] → ADP [cytosol] + H+ [cytosol] + 2 phosphate [cytosol] | several | 3.6.3.27 | BN3265_RS06690 or (BN3265_RS01655 or BN3265_RS08200 or BN3265_RS08935 or BN3265_RS01400 or BN3265_RS04380) or BN3265_RS06695 or BN3265_RS06700 or (BN3265_RS06710 or BN3265_RS06705) | -
PIt7ir | 3 Sodium [extracellular space] + phosphate [extracellular space] → 3 Sodium [cytosol] + phosphate [cytosol] | several | - | BN3265_RS07260 | -
Pantothenate reversible transport via proton symport | H+ [extracellular space] + (R)-Pantothenate [extracellular space] ⇌ H+ [cytosol] + (R)-Pantothenate [cytosol] | several | - | - | -
Putrescine-ABC transport | ATP [cytosol] + H2O [cytosol] + Putrescine [extracellular space] → ADP [cytosol] + H+ [cytosol] + phosphate [cytosol] + Putrescine [cytosol] | several | 3.6.3.31 | BN3265_RS08095 or BN3265_RS08105 or BN3265_RS08090 or BN3265_RS08100 | -
riboflavin transport in via proton symport reversible | H+ [extracellular space] + Riboflavin [extracellular space] ⇌ H+ [cytosol] + Riboflavin [cytosol] | several | - | BN3265_RS08555 | -
salicin transport via PEP:Pyr PTS | Phosphoenolpyruvate [cytosol] + Salicin [extracellular space] → Pyruvate [cytosol] + Salicin 6-phosphate [cytosol] | several | - | BN3265_RS05015 | -
D sorbitol transport via PEPPyr PTS | Phosphoenolpyruvate [cytosol] + D-glucitol [extracellular space] → Pyruvate [cytosol] + D-Sorbitol 6-phosphate [cytosol] | several | - | BN3265_RS05015 | -
L-serine reversible transport via proton symport | H+ [extracellular space] + L-serine [extracellular space] ⇌ H+ [cytosol] + L-serine [cytosol] | several | - | - | -
Siroheme transport via ABC system | ATP [cytosol] + H2O [cytosol] + Siroheme [extracellular space] → ADP [cytosol] + H+ [cytosol] + phosphate [cytosol] + Siroheme [cytosol] | several | - | - | -
sulfate transport in via proton symport | H+ [extracellular space] + sulfate [extracellular space] ⇌ H+ [cytosol] + sulfate [cytosol] | several | - | - | -
spermidine transport via ABC system | ATP [cytosol] + H2O [cytosol] + Spermidine [extracellular space] → ADP [cytosol] + H+ [cytosol] + phosphate [cytosol] + Spermidine [cytosol] | several | 3.6.3.31 | BN3265_RS08105 or BN3265_RS08100 or BN3265_RS08090 or BN3265_RS08095 | -
succinate transport via proton symport | H+ [extracellular space] + Succinate [extracellular space] ⇌ H+ [cytosol] + Succinate [cytosol] | several | - | - | -
sucrose transport via PEP:Pyr PTS | Phosphoenolpyruvate [cytosol] + Sucrose [extracellular space] → Pyruvate [cytosol] + Sucrose 6-phosphate [cytosol] | several | 2.7.1.69 | BN3265_RS05015 or BN3265_RS07315 or BN3265_RS07315 or BN3265_RS07315 | -
sulfoacetate transport via ABC system | ATP [cytosol] + H2O [cytosol] + sulfoacetate [extracellular space] → ADP [cytosol] + H+ [cytosol] + phosphate [cytosol] + sulfoacetate [cytosol] | several | - | BN3265_RS08930 and BN3265_RS08940 | -
D-Tagatose transport via ABC system | ATP [cytosol] + H2O [cytosol] + D-tagatose [extracellular space] → ADP [cytosol] + H+ [cytosol] + phosphate [cytosol] + D-tagatose [cytosol] | several | - | - | -
taurine transport via ABC system | ATP [cytosol] + H2O [cytosol] + Taurine [extracellular space] → ADP [cytosol] + H+ [cytosol] + phosphate [cytosol] + Taurine [cytosol] | several | 3.6.3.36 | (BN3265_RS08930 and BN3265_RS08940) or BN3265_RS03230 | -
Thiamine Transport in via Proton Antiport | H+ [cytosol] + Thiamin [extracellular space] ⇌ H+ [extracellular space] + Thiamin [cytosol] | several | - | - | -
L-threonine reversible transport via proton symport | H+ [extracellular space] + L-threonine [extracellular space] ⇌ H+ [cytosol] + L-threonine [cytosol] | several | - | - | -
trehalose transport via PEP:Pyr PTS | Phosphoenolpyruvate [cytosol] + Trehalose [extracellular space] → Pyruvate [cytosol] + alpha,alpha-Trehalose 6-phosphate [cytosol] | several | 2.7.1.69 | BN3265_RS05015 | -
L-tryptophan reversible transport via proton symport | H+ [extracellular space] + L-tryptophan [extracellular space] ⇌ H+ [cytosol] + L-tryptophan [cytosol] | several | - | - | -
uracil transport in via proton symport | H+ [extracellular space] + uracil [extracellular space] → H+ [cytosol] + uracil [cytosol] | several | - | BN3265_RS04030 or BN3265_RS04030 | -
L-valine reversible transport via proton symport | H+ [extracellular space] + L-valine [extracellular space] ⇌ H+ [cytosol] + L-valine [cytosol] | several | - | - | -
xanthine transport in via proton symport | H+ [extracellular space] + Xanthine [extracellular space] → H+ [cytosol] + Xanthine [cytosol] | several | - | BN3265_RS07980 or BN3265_RS07985 | -
zinc transport via ABC system | ATP [cytosol] + H2O [cytosol] + Zinc [extracellular space] → ADP [cytosol] + H+ [cytosol] + phosphate [cytosol] + Zinc [cytosol] | several | 3.6.3.5 | (BN3265_RS06565 or BN3265_RS00630) or (BN3265_RS00625 or BN3265_RS06570) or (BN3265_RS00635 or BN3265_RS06560) | -
Major Facilitator (Mfs) Tcdb:2.A.18.6.3 | L-glutamate [extracellular space] + Sodium [extracellular space] → L-glutamate [cytosol] + Sodium [cytosol] | several | - | BN3265_RS09220 or (BN3265_RS07025 or BN3265_RS01120 or BN3265_RS05370 or BN3265_RS03355 or BN3265_RS01215 or BN3265_RS06580) | -
Copper transport via ABC system | ATP [cytosol] + Cu2+ [extracellular space] + H2O [cytosol] → ADP [cytosol] + Cu2+ [cytosol] + H+ [cytosol] + phosphate [cytosol] | several | 3.6.3.4 | BN3265_RS00285 or BN3265_RS05295 or BN3265_RS03930 or BN3265_RS01900 | -
Copper export via ATPase | ATP [cytosol] + Cu2+ [cytosol] + H2O [cytosol] → ADP [cytosol] + Cu2+ [extracellular space] + H+ [cytosol] + phosphate [cytosol] | several | 3.6.3, 3.6.3.4 | BN3265_RS01900 or BN3265_RS05295 or BN3265_RS00285 or BN3265_RS03930 | -
magnesium transport via ABC system | ATP [cytosol] + H2O [cytosol] + magnesium [extracellular space] → ADP [cytosol] + H+ [cytosol] + magnesium [cytosol] + phosphate [cytosol] | several | 3.6.3.2 | - | -
magnesium transport in/out via permease (no H+) | magnesium [cytosol] ⇌ magnesium [extracellular space] | several | - | BN3265_RS00100 | -

Genes: BN3265_RS05015, BN3265_RS01300, BN3265_RS05325, BN3265_RS05335, BN3265_RS05260, BN3265_RS05255, BN3265_RS06580, BN3265_RS01120, BN3265_RS07025, BN3265_RS05370, BN3265_RS03355, BN3265_RS08940, BN3265_RS08930, BN3265_RS03930, BN3265_RS00285, BN3265_RS05295, BN3265_RS01900, BN3265_RS01800, BN3265_RS01795, BN3265_RS01805, BN3265_RS00100, BN3265_RS08775, BN3265_RS00445, BN3265_RS00300, BN3265_RS07195, BN3265_RS01750, BN3265_RS07340, BN3265_RS07345, BN3265_RS08755, BN3265_RS01820, BN3265_RS05020, BN3265_RS03650, BN3265_RS01310, BN3265_RS09145, BN3265_RS09150, BN3265_RS01315, BN3265_RS01340, BN3265_RS07070, BN3265_RS00920, BN3265_RS00915, BN3265_RS00755, BN3265_RS00750, BN3265_RS07125, BN3265_RS08510, BN3265_RS00060, BN3265_RS00065, BN3265_RS00070, BN3265_RS01155, BN3265_RS01150, BN3265_RS01145, BN3265_RS01140, BN3265_RS05330, BN3265_RS05375, BN3265_RS08175, BN3265_RS03230, BN3265_RS06690, BN3265_RS01655, BN3265_RS08200, BN3265_RS08935, BN3265_RS01400, BN3265_RS04380, BN3265_RS06695, BN3265_RS06700, BN3265_RS06710, BN3265_RS06705, BN3265_RS07260, BN3265_RS08095, BN3265_RS08105, BN3265_RS08090, BN3265_RS08100, BN3265_RS08555, BN3265_RS07315, BN3265_RS04030, BN3265_RS07980, BN3265_RS07985, BN3265_RS06565, BN3265_RS00630, BN3265_RS00625, BN3265_RS06570, BN3265_RS00635, BN3265_RS06560, BN3265_RS09220, BN3265_RS01215, BN3265_RS03035, BN3265_RS05105

Subsystem: Transport, extracellular